MapMan bin: Cell division > DNA replication > preinitiation > origin recognition complex > component ORC3
Species: Arabidopsis thaliana
Database: MapMan bin assignment (MapMan store resource 532)
Identifier: 13.1.1.1.3
Parent bin: Cell division > DNA replication > preinitiation > origin recognition complex

Genes assigned to this bin (1):
- ORC3 (origin recognition complex subunit 3)
